# Carbapenem biosynthesis - Rhodanobacter thiooxydans
KEGG pathway rth00332
Organism: Rhodanobacter thiooxydans (Prokaryotes > Bacteria > other Gammaproteobacteria > Rhodanobacter)
Derived from the reference map by orthology, which does not show that the pathway is active here.
Class: Metabolism > Biosynthesis of other secondary metabolites

Reactions
  L-Glutamate => L-Glutamyl 5-phosphate. ATP + L-Glutamate <=> ADP + L-Glutamyl 5-phosphate (R00239, EC 2.7.2.11). Catalysed by glutamate 5-kinase: proB (LRK53_07570).
  L-Glutamyl 5-phosphate => L-Glutamate 5-semialdehyde. L-Glutamate 5-semialdehyde + Orthophosphate + NADP+ <=> L-Glutamyl 5-phosphate + NADPH + H+ (R03313, EC 1.2.1.41). Catalysed by glutamate-5-semialdehyde dehydrogenase: LRK53_07575.
